Organism: Selaginella moellendorffii
Source: MapMan bin assignment (PLAZA 5.0)

Genes assigned to this bin (1):
- SMO169G0005

MapMan bin: RNA biosynthesis > RNA polymerase II-dependent transcription > transcription initiation > TFIIe basal transcription factor heterodimer > subunit beta
Identifier: 15.3.3.3.2
Parent bin: RNA biosynthesis > RNA polymerase II-dependent transcription > transcription initiation > TFIIe basal transcription factor heterodimer
